Gluconeogenesis in Fusarium fujikuroi IMI 58289

Class: Carbohydrate biosynthesis. Proteins placed by automatic annotation (unreviewed entries).

Member: triose-phosphate isomerase (EC 5.3.1.1). Genes: FFUJ_03280 (S0DXZ4)
  D-glyceraldehyde 3-phosphate = dihydroxyacetone phosphate [RHEA:18585]
Member: phosphoenolpyruvate carboxykinase (ATP) (EC 4.1.1.49). Genes: FFUJ_05893 (S0E507)
  oxaloacetate + ATP = phosphoenolpyruvate + ADP + CO2 [RHEA:18617]
Member: pyruvate carboxylase (EC 6.4.1.1). Genes: FFUJ_02778 (S0E217)
  hydrogencarbonate + pyruvate + ATP = oxaloacetate + ADP + phosphate + H(+) [RHEA:20844]
